Pathway: Peroxisome - Poecilia latipinna (sailfin molly)
KEGG pathway plai04146
Organism: Poecilia latipinna (sailfin molly) (Eukaryotes > Animals > Fishes > other Teleostei)
Genes are placed on KEGG's reference pathway by orthology. The organism may not use every step.
Class: Cellular Processes > Transport and catabolism

Peroxisomes are essential organelles that play a key role in redox signalling and lipid homeostasis. They contribute to many crucial metabolic processes such as fatty acid oxidation, biosynthesis of ether lipids and free radical detoxification. The biogenesis of peroxisomes starts with the early peroxins PEX3, PEX16 and PEX19 and proceeds via several steps. The import of membrane proteins into peroxisomes needs PEX19 for recognition, targeting and insertion via docking at PEX3. Matrix proteins in the cytosol are recognized by peroxisomal targeting signals (PTS) and transported to the docking complex at the peroxisomal membrane. Peroxisomes' deficiencies lead to severe and often fatal inherited peroxisomal disorders (PD). PDs are usually classified in two groups. The first group is disorders of peroxisome biogenesis which include Zellweger syndrome, and the second group is single peroxisomal enzyme deficiencies.

Interactions and regulation (reference wiring, genes placed by orthology):
* Key: -> activation, -| inhibition, => induced expression, =| repressed expression, --- binding, -+- dissociation, ..> indirect effect, -/- lost interaction, ... state change.
* pex1 is linked to pex6 (relation type not given)
* pex6 is linked to pex26 (relation type not given)
* pex13 is linked to pex14 (relation type not given)
* pex5/pex5la/106938693 [PEX5] is linked to pex14 (relation type not given)

Genes:
* idh2 (106953397): isocitrate dehydrogenase [NADP], mitochondrial [K00031; EC 1.1.1.42]
* idh2 (106953783): isocitrate dehydrogenase [NADP], mitochondrial [K00031; EC 1.1.1.42]
* idh1 (106957299): isocitrate dehydrogenase [NADP] cytoplasmic [K00031; EC 1.1.1.42]
* xdh (106950380): xanthine dehydrogenase/oxidase [K00106; EC 1.17.1.4, 1.17.3.2]
* acox3 (106946981): peroxisomal acyl-coenzyme A oxidase 3 [K00232; EC 1.3.3.6]
* acox1 (106950818): peroxisomal acyl-coenzyme A oxidase 1 isoform X1 [K00232; EC 1.3.3.6]
* ddo (106962866): D-aspartate oxidase isoform X1 [K00272; EC 1.4.3.1]
* dao (106937312): D-amino-acid oxidase [K00273; EC 1.4.3.3]
* pipox (106938727): peroxisomal sarcosine oxidase isoform X1 [K00306; EC 1.5.3.1, 1.5.3.7]
* 106944797: peroxisomal N(1)-acetyl-spermine/spermidine oxidase-like [K00308; EC 1.5.3.13]
* 106944798: peroxisomal N(1)-acetyl-spermine/spermidine oxidase-like isoform X1 [K00308; EC 1.5.3.13]
* phyh (106962254): phytanoyl-CoA dioxygenase, peroxisomal [K00477; EC 1.14.11.18]
* 106939143: carnitine O-acetyltransferase-like isoform X1 [K00624; EC 2.3.1.7]
* crata (106956728): carnitine O-acetyltransferase-like [K00624; EC 2.3.1.7]
* cratb (106958209): carnitine O-acetyltransferase-like [K00624; EC 2.3.1.7]
* gnpat (106951296): dihydroxyacetone phosphate acyltransferase isoform X1 [K00649; EC 2.3.1.42]
* gnpat2 (106957334): dihydroxyacetone phosphate acyltransferase-like isoform X1 [K00649; EC 2.3.1.42]
* 106934498: bile acid-CoA:amino acid N-acyltransferase-like [K00659; EC 2.3.1.65, 3.1.2.27, 3.1.2.2]
* agps (106954412): alkyldihydroxyacetonephosphate synthase, peroxisomal [K00803; EC 2.5.1.26]
* agxtb (106934637): serine--pyruvate aminotransferase-like [K00830; EC 2.6.1.44, 2.6.1.45, 2.6.1.51]
* agxta (106959721): serine--pyruvate aminotransferase-like [K00830; EC 2.6.1.44, 2.6.1.45, 2.6.1.51]
* mvk (106944552): mevalonate kinase [K00869; EC 2.7.1.36]
* mlycd (106949658): malonyl-CoA decarboxylase, mitochondrial isoform X1 [K01578; EC 4.1.1.9]
* hmgcl (106951731): hydroxymethylglutaryl-CoA lyase, mitochondrial isoform X1 [K01640; EC 4.1.3.4]
* hmgcll1 (106964734): 3-hydroxymethyl-3-methylglutaryl-CoA lyase, cytoplasmic isoform X1 [K01640; EC 4.1.3.4]
* amacr (106935226): alpha-methylacyl-CoA racemase [K01796; EC 5.1.99.4]
* 106934610: long-chain-fatty-acid--CoA ligase 1-like [K01897; EC 6.2.1.3]
* 106934686: long-chain-fatty-acid--CoA ligase 5-like [K01897; EC 6.2.1.3]
* acsl2 (106937982): long-chain-fatty-acid--CoA ligase 1-like [K01897; EC 6.2.1.3]
* acsl1a (106948236): long-chain-fatty-acid--CoA ligase 1 isoform X1 [K01897; EC 6.2.1.3]
* acsl6 (106950551): long-chain-fatty-acid--CoA ligase 6-like isoform X1 [K01897; EC 6.2.1.3]
* acsl3a (106953860): long-chain-fatty-acid--CoA ligase 3 [K01897; EC 6.2.1.3]
* acsl3b (106962200): long-chain-fatty-acid--CoA ligase 3-like [K01897; EC 6.2.1.3]
* acsl4a (106964077): long-chain-fatty-acid--CoA ligase 4 [K01897; EC 6.2.1.3]
* nudt13 (106939551): nucleoside diphosphate-linked moiety X motif 13 isoform X1 [K03426; EC 3.6.1.22]
* nudt12 (106962443): peroxisomal NADH pyrophosphatase NUDT12 [K03426; EC 3.6.1.22]
* cat (106952206): catalase [K03781; EC 1.11.1.6]
* sod2 (106936547): superoxide dismutase [Mn], mitochondrial [K04564; EC 1.15.1.1]
* sod1 (106934799): superoxide dismutase [Cu-Zn] [K04565; EC 1.15.1.1]
* 106950582: superoxide dismutase [Cu-Zn]-like [K04565; EC 1.15.1.1]
* 106935813: ATP-binding cassette sub-family D member 1-like [K05675; EC 7.6.2.4]
* abcd2 (106934959): ATP-binding cassette sub-family D member 2 [K05676; EC 7.6.2.4]
* abcd3 (106964279): ATP-binding cassette sub-family D member 3 [K05677; EC 7.6.2.4]
* abcd4 (106949075): ATP-binding cassette sub-family D member 4 isoform X1 [K05678; EC 7.6.2.8]
* crot (106940409): peroxisomal carnitine O-octanoyltransferase isoform X1 [K05940; EC 2.3.1.137]
* pex2 (106944959): peroxisome biogenesis factor 2 isoform X1 [K06664; EC 2.3.2.27, 2.3.2.36]
* acaa1 (106961186): 3-ketoacyl-CoA thiolase, peroxisomal [K07513; EC 2.3.1.16]
* ehhadh (106963921): peroxisomal bifunctional enzyme [K07514; EC 4.2.1.17, 1.1.1.35, 5.3.3.8]
* pecr (106964909): peroxisomal trans-2-enoyl-CoA reductase [K07753; EC 1.3.1.38]
* ephx2 (106949506): bifunctional epoxide hydrolase 2 isoform X1 [K08726; EC 3.3.2.10, 3.1.3.76]
* 106937845: very long-chain acyl-CoA synthetase-like [K08746; EC 6.2.1.-, 6.2.1.3]
* 106943678: very long-chain acyl-CoA synthetase-like [K08746; EC 6.2.1.-, 6.2.1.3]
* 106952030: very long-chain acyl-CoA synthetase-like [K08746; EC 6.2.1.-, 6.2.1.3]
* slc27a2 (106952032): very long-chain acyl-CoA synthetase [K08746; EC 6.2.1.-, 6.2.1.3]
* scp2a (106954305): non-specific lipid-transfer protein [K08764; EC 2.3.1.176]
* dhrs4 (106944749): dehydrogenase/reductase SDR family member 4 [K11147; EC 1.1.-.-]
* prdx5 (106947140): peroxiredoxin-5, mitochondrial [K11187; EC 1.11.1.24]
* hao2 (106942094): hydroxyacid oxidase 2-like [K11517; EC 1.1.3.15]
* hao1 (106952128): hydroxyacid oxidase 1 [K11517; EC 1.1.3.15]
* acot8 (106938527): acyl-coenzyme A thioesterase 8 isoform X1 [K11992; EC 3.1.2.27]
* 106941218: 2-hydroxyacyl-CoA lyase 1-like isoform X1 [K12261; EC 4.1.2.63]
* 106955235: 2-hydroxyacyl-CoA lyase 1-like isoform X1 [K12261; EC 4.1.2.63]
* hsd17b4 (106944940): peroxisomal multifunctional enzyme type 2 isoform X1 [K12405; EC 1.1.1.-, 4.2.1.107, 4.2.1.119]
* ech1 (106951098): delta(3,5)-Delta(2,4)-dienoyl-CoA isomerase, mitochondrial [K12663; EC 5.3.3.21]
* decr2 (106947556): peroxisomal 2,4-dienoyl-CoA reductase isoform X1 [K13237; EC 1.3.1.124]
* eci2 (106962309): enoyl-CoA delta isomerase 2, mitochondrial [K13239; EC 5.3.3.8]
* pmvk (106940011): phosphomevalonate kinase [K13273; EC 2.7.4.2]
* prdx1 (106954309): peroxiredoxin-1 [K13279; EC 1.11.1.24]
* prdx2 (106963388): peroxiredoxin-2 [K13279; EC 1.11.1.24]
* gstk1 (106952583): glutathione S-transferase kappa 1 [K13299; EC 2.5.1.18]
* pex3 (106956069): peroxin-3 [K13336]
* 106936741: peroxisomal biogenesis factor 19-like [K13337]
* pex1 (106960817): peroxin-1 [K13338; EC 3.6.4.-]
* pex6 (106950786): peroxin-6 [K13339; EC 3.6.4.-]
* pex26 (106957548): peroxin-26 [K13340]
* 106938693: peroxin-5 [K13342]
* pex5 (106951137): peroxin-5 [K13342]
* pex5la (106961797): peroxin-5 [K13342]
* pex14 (106949120): peroxin-14 [K13343]
* pex13 (106952067): peroxin-13 [K13344]
* pex12 (106940342): peroxisome assembly protein 12 [K13345]
* pex10 (106949559): peroxisome biogenesis factor 10 [K13346; EC 2.3.2.27]
* pxmp2 (106937349): peroxisomal membrane protein 2 [K13347]
* 106941616: protein Mpv17 [K13348]
* mpv17l2 (106944912): protein Mpv17 [K13348]
* mpv17 (106949229): protein Mpv17 [K13348]
* pxmp4 (106952144): peroxisomal membrane protein 4 [K13350]
* 106953403: peroxisomal membrane protein 11A-like [K13351]
* 106964349: peroxisomal membrane protein 11A-like [K13351]
* pex11b (106935248): peroxisomal membrane protein 11B [K13352]
* 106936172: peroxisomal membrane protein 11C-like isoform X1 [K13353]
* 106939927: peroxisomal membrane protein 11C-like isoform X1 [K13353]
* slc25a17 (106940954): peroxisomal membrane protein PMP34 [K13354]
* slc25a17l (106956967): peroxisomal membrane protein PMP34-like isoform X1 [K13354]
* 106935657: nucleoside diphosphate-linked moiety X motif 19, mitochondrial-like [K13355; EC 3.6.1.77]
* nudt19 (106950458): nucleoside diphosphate-linked moiety X motif 19, mitochondrial-like [K13355; EC 3.6.1.77]
* far1 (106950416): fatty acyl-CoA reductase 1-like isoform X1 [K13356; EC 1.2.1.84]
* 106957554: fatty acyl-CoA reductase 1-like [K13356; EC 1.2.1.84]
* nudt7 (106936632): peroxisomal coenzyme A diphosphatase NUDT7 isoform X1 [K17879; EC 3.6.1.77]
